# RNA processing > ribonuclease activities > protein-only ribonuclease (RNase P)

Organism: Carica papaya
Source: MapMan bin assignment (PLAZA 5.0)

Genes assigned to this bin (3):
- Cpa.g.sc23.87
- Cpa.g.sc32.120
- Cpa.g.sc36.22

Identifier: 16.6.2
Parent bin: RNA processing > ribonuclease activities
